Organism: Bombus bifarius. Proteins placed by automatic annotation (unreviewed entries).

Sub-pathway: (R)-lactate from methylglyoxal
Step 1 of 2: lactoylglutathione lyase (EC 4.4.1.5). Genes: LOC117206525 (A0A6P8M2B2)
  (R)-S-lactoylglutathione = methylglyoxal + glutathione [RHEA:19069]

Pathway: methylglyoxal degradation (secondary metabolite metabolism) in Bombus bifarius.
